Cell cycle - yeast - Scedosporium apiospermum
KEGG pathway sapo04111
Organism: Scedosporium apiospermum (Eukaryotes > Fungi > Ascomycetes > Sordariomycetes)
Projected from a reference pathway through KEGG orthologs, so not all of it need apply to this organism.
Class: Cellular Processes > Cell growth and death

Mitotic cell cycle progression is accomplished through a reproducible sequence of events, DNA replication (S phase) and mitosis (M phase) separated temporally by gaps (G1 and G2 phases). G1, S, and G2 phases are collectively known as interphase. In yeast Cdc28 is the catalytic subunit of the cyclin-dependent kinase (CDK). At G1 phase Cdc28 associates with G1-cyclins Cln1 to Cln3, while B-type cyclins Clb1 to Clb6 regulate Cdc28 during S, G2, and M phases. Cln3/Cdc28 activity is required for cells to pass through 'start', the commitment point in G1. When Cln3/Cdc28 accumulates more than a certain threshold, SBF (Swi4/Swi6) and MBF (Mbp1/Swi6) are activated, promoting transcription of Cln1, Cln2, and other genes required for S-phase progression. Cln1 and Cln2 interacting with Cdc28 promote activation of B-type cyclin associated CDK, which drives DNA replication and entry into mitosis. Specifically, Cdc28 association with Clb2 and Clb1 promotes entry into mitosis. Cells suffering from DNA damage, spindle misorientation, or spindle assembly defect do not undergo the metaphase-anaphase transition for chromosome segregation and fail to exit from mitosis. The spindle assembly checkpoint activates Mad2, which in turn prevents chromosome segregation by inhibiting degradation of the securin Pds1. Moreover, Pds1 is phosphorylated and stabilized in response to DNA damage in a Chk1-dependent manner. The spindle checkpoint is also involved in the Cdc14 release from the nucleolus. Cdc14 dephosphorylates Swi5, Sic1, and Cdh1, leading to inhibition of Cdc28 and degradation of cyclin required for mitotic exit.

[Interactions and regulation (reference wiring, genes placed by orthology)]
* Key: -> activation, -| inhibition, => induced expression, =| repressed expression, --- binding, -+- dissociation, ..> indirect effect, -/- lost interaction, ... state change.
* SAPIO_CDS5044 [TTK] -> SAPIO_CDS8433 [MAD1] (phosphorylation)
* SAPIO_CDS8433 [MAD1] -+- SAPIO_CDS1421 [CDC20]
* SAPIO_CDS1421 [CDC20] -> the complex of SAPIO_CDS1421 [CDC20] + SAPIO_CDS7281 [BUB3]
* the complex of SAPIO_CDS1421 [CDC20] + SAPIO_CDS7281 [BUB3] -| the complex of SAPIO_CDS10223 [APC1] group (SAPIO_CDS10223 [APC1], SAPIO_CDS7716 [APC3], SAPIO_CDS8202 [APC3], SAPIO_CDS5913 [APC4], SAPIO_CDS5232 [APC5], SAPIO_CDS8867 [APC6], SAPIO_CDS8851 [APC8], SAPIO_CDS6651 [APC10]) + SAPIO_CDS1421 [CDC20]
* SAPIO_CDS5622 [HRAD1] --- SAPIO_CDS3517 [HRAD17]
* the complex of SAPIO_CDS5385 [SKP1]/SAPIO_CDS7349 [CUL1]/SAPIO_CDS3010 [RBX1] + SAPIO_CDS5900 [CDC4]/SAPIO_CDS9052 [CDC4] -| SAPIO_CDS3480 [CDC6] (ubiquitination)
* SAPIO_CDS3480 [CDC6] --- SAPIO_CDS6825 [ORC1] group (SAPIO_CDS6825 [ORC1], SAPIO_CDS9521 [ORC2], SAPIO_CDS3405 [ORC3], SAPIO_CDS7263 [ORC4], SAPIO_CDS2821 [ORC5], SAPIO_CDS7489 [ORC6])
* SAPIO_CDS6825 [ORC1] group --- SAPIO_CDS8856 [MCM5] group (SAPIO_CDS8856 [MCM5], SAPIO_CDS0742 [MCM7], SAPIO_CDS3341 [MCM4], SAPIO_CDS10734 [MCM2], SAPIO_CDS0851 [MCM3], SAPIO_CDS9786 [MCM6])
* the complex of SAPIO_CDS3462 [BUB1] + SAPIO_CDS7281 [BUB3] -> SAPIO_CDS1421 [CDC20] (phosphorylation)
* SAPIO_CDS7281 [BUB3] -> the complex of SAPIO_CDS1421 [CDC20] + SAPIO_CDS7281 [BUB3]
* SAPIO_CDS3360 [CHEK2] -| SAPIO_CDS9685 [RFX1_2_3]; SAPIO_CDS1083 [SSN6]; SAPIO_CDS3000 [TUP1]
* SAPIO_CDS9322 [CDC28] ..> SAPIO_CDS5395 [PHO85]
* SAPIO_CDS9322 [CDC28] -> SAPIO_CDS3480 [CDC6] (phosphorylation)
* SAPIO_CDS3562 [MIH1] -> SAPIO_CDS9322 [CDC28] (dephosphorylation)
* SAPIO_CDS5503 [CKS1] --- SAPIO_CDS9322 [CDC28]
* SAPIO_CDS5673 [ESP1] -| the complex of SAPIO_CDS5936 [SMC3] + SAPIO_CDS0570 [SMC1] + SAPIO_CDS3281 [SCC1] + SAPIO_CDS10415 [STAG1_2]
* SAPIO_CDS8952 [BUB2] -| SAPIO_CDS4051 [TEM1]
* SAPIO_CDS5160 [PHO81] -| SAPIO_CDS5395 [PHO85]
* SAPIO_CDS5160 [PHO81] is linked to Orthophosphate (relation type not given)
* SAPIO_CDS7047 [CDC45] --- SAPIO_CDS8856 [MCM5] group
* the complex of SAPIO_CDS5428 [DBF4] + SAPIO_CDS2740 [CDC7] -> SAPIO_CDS8856 [MCM5] group (phosphorylation)
* the complex of SAPIO_CDS5385 [SKP1]/SAPIO_CDS7349 [CUL1]/SAPIO_CDS3010 [RBX1] + SAPIO_CDS5942 [MET30] -| SAPIO_CDS10645 [SWE1] (ubiquitination)
* SAPIO_CDS10645 [SWE1] -| the complex of SAPIO_CDS9322 [CDC28] + SAPIO_CDS6808 [CLB2] (phosphorylation)
* SAPIO_CDS6645 [PRMT5] -| SAPIO_CDS10645 [SWE1] (phosphorylation)
* SAPIO_CDS10223 [APC1] group -| SAPIO_CDS6808 [CLB2] (ubiquitination)
* the complex of SAPIO_CDS9999 [DBF2] + SAPIO_CDS4011 [MOB1] -> SAPIO_CDS3205 [CDC14] (phosphorylation)

[Genes]
* SAPIO_CDS9322: Cyclin-dependent kinase 1 [K04563; EC 2.7.11.22]
* SAPIO_CDS8585: hypothetical protein [K06647]
* SAPIO_CDS3480: Cell division control protein [K02213]
* SAPIO_CDS6825: hypothetical protein [K02603]
* SAPIO_CDS9521: Uncharacterized protein [K02604]
* SAPIO_CDS3405: hypothetical protein [K02605]
* SAPIO_CDS7263: Origin recognition complex subunit 4 [K02606]
* SAPIO_CDS2821: Uncharacterized protein [K02607]
* SAPIO_CDS7489: Origin recognition complex subunit 6 [K02608]
* SAPIO_CDS10734: DNA replication licensing factor mcm2 [K02540; EC 5.6.2.3]
* SAPIO_CDS0851: DNA replication licensing factor mcm3 [K02541; EC 5.6.2.3]
* SAPIO_CDS3341: DNA replication licensing factor mcm4 [K02212; EC 5.6.2.3]
* SAPIO_CDS8856: DNA replication licensing factor mcm5 [K02209; EC 5.6.2.3]
* SAPIO_CDS9786: DNA replication licensing factor mcm6 [K02542; EC 5.6.2.3]
* SAPIO_CDS0742: DNA replication licensing factor mcm7 [K02210; EC 5.6.2.3]
* SAPIO_CDS2740: Cell cycle serine/threonine-protein kinase hsk1 [K02214; EC 2.7.11.1]
* SAPIO_CDS5428: Uncharacterized protein [K02309]
* SAPIO_CDS7047: putative sna41 protein [K06628]
* SAPIO_CDS10015: hypothetical protein [K12412]
* SAPIO_CDS4522: Mitogen-activated protein kinase [K04371; EC 2.7.11.24]
* SAPIO_CDS10223: hypothetical protein [K03348]
* SAPIO_CDS7716: hypothetical protein [K03350]
* SAPIO_CDS8202: hypothetical protein [K03350]
* SAPIO_CDS5913: hypothetical protein [K03351]
* SAPIO_CDS5232: Uncharacterized protein [K03352]
* SAPIO_CDS8867: hypothetical protein [K03353]
* SAPIO_CDS8851: Uncharacterized protein [K03355]
* SAPIO_CDS6651: hypothetical protein [K03357]
* SAPIO_CDS1421: WD-repeat containing protein slp1 [K03363]
* SAPIO_CDS5385: hypothetical protein [K03094]
* SAPIO_CDS7349: Cullin-1 [K03347]
* SAPIO_CDS3010: hypothetical protein [K03868; EC 2.3.2.32]
* SAPIO_CDS0414: hypothetical protein [K03360]
* SAPIO_CDS5900: Uncharacterized protein [K03361]
* SAPIO_CDS9052: WD domain-containing protein [K03361]
* SAPIO_CDS5395: Negative regulator of the PHO system [K06655; EC 2.7.11.22]
* SAPIO_CDS5160: Ankyrin repeat protein nuc-2 [K06653]
* SAPIO_CDS10406: Cyclin [K06659]
* SAPIO_CDS5044: hypothetical protein [K08866; EC 2.7.12.1]
* SAPIO_CDS8433: Spindle assembly checkpoint component mad1 [K06679]
* SAPIO_CDS3462: hypothetical protein [K02178; EC 2.7.11.1]
* SAPIO_CDS7281: Mitotic checkpoint protein BUB3 [K02180]
* SAPIO_CDS5673: Cell division-associated protein bimb [K02365; EC 3.4.22.49]
* SAPIO_CDS6814: hypothetical protein [K04354]
* SAPIO_CDS5920: hypothetical protein [K03456]
* SAPIO_CDS8952: hypothetical protein [K02179]
* SAPIO_CDS4051: hypothetical protein [K06682]
* SAPIO_CDS9999: Serine/threonine-protein kinase sid2 [K06684; EC 2.7.11.-]
* SAPIO_CDS4011: hypothetical protein [K06685]
* SAPIO_CDS3205: Dual specificity phosphatase [K06639; EC 3.1.3.16, 3.1.3.48]
* SAPIO_CDS6808: G2/mitotic-specific cyclin-B [K23469]
* SAPIO_CDS3562: M-phase inducer phosphatase [K02555; EC 3.1.3.48]
* SAPIO_CDS5503: hypothetical protein [K02219]
* SAPIO_CDS10645: hypothetical protein [K03114; EC 2.7.11.1]
* SAPIO_CDS5942: putative E3 ubiquitin ligase complex SCF subunit sconB [K10259]
* SAPIO_CDS10574: hypothetical protein [K18669; EC 2.7.12.1]
* SAPIO_CDS6645: PRMT5 arginine-N-methyltransferase [K02516; EC 2.1.1.320]
* SAPIO_CDS5622: DNA repair exonuclease rad1 [K02830; EC 3.1.11.2]
* SAPIO_CDS3517: hypothetical protein [K06662]
* SAPIO_CDS2632: Uncharacterized protein [K11272]
* SAPIO_CDS3360: hypothetical protein [K06641; EC 2.7.11.1]
* SAPIO_CDS9685: Uncharacterized protein [K09173]
* SAPIO_CDS1083: Tetratricopeptide [K06665]
* SAPIO_CDS3000: Transcriptional repressor tup12 [K06666]
* SAPIO_CDS0570: Structural maintenance of chromosomes protein [K06636]
* SAPIO_CDS5936: Chromosome segregation protein sudA [K06669]
* SAPIO_CDS3281: Uncharacterized protein [K06670]
* SAPIO_CDS10415: STAG domain-containing protein [K06671]
* SAPIO_CDS8380: AT hook domain-containing protein [K06672]
* SAPIO_CDS7327: Structural maintenance of chromosomes protein 2 [K06674]
* SAPIO_CDS10201: Structural maintenance of chromosomes protein 4 [K06675]
* SAPIO_CDS3354: Condensin complex subunit 2 [K06676]
* SAPIO_CDS2739: Condensin complex subunit 1 [K06677]
* SAPIO_CDS2990: Nuclear condensin complex subunit [K06678]
